Organism: Actinomadura meyerae. Proteins placed by automatic annotation (unreviewed entries).

Member: phosphate acyltransferase (EC 2.3.1.274). Genes: plsX (SAMN05443665_1015125, A0A239JRF6), plsX (SAMN05443665_103810, A0A239NAU9)
  a fatty acyl-[ACP] + phosphate = an acyl phosphate + holo-[ACP] [RHEA:42292]
Other members. Genes: SAMN05443665_10013 (A0A239BR71)

Pathway: phospholipid metabolism (lipid metabolism) in Actinomadura meyerae.
